Dimethylallyl diphosphate biosynthesis in Thioploca ingrica

Class: Isoprenoid biosynthesis. Proteins placed by automatic annotation (unreviewed entries).

Sub-pathway: dimethylallyl diphosphate from (2E)-4-hydroxy-3-methylbutenyl diphosphate
Step 1 of 1: 4-hydroxy-3-methylbut-2-enyl diphosphate reductase (EC 1.17.7.4). Genes: ispH (THII_3542, A0A090AK09)
  isopentenyl diphosphate + 2 oxidized [2Fe-2S]-[ferredoxin] + H2O = (2E)-4-hydroxy-3-methylbut-2-enyl diphosphate + 2 reduced [2Fe-2S]-[ferredoxin] + 2 H(+) [RHEA:24488]
  dimethylallyl diphosphate + 2 oxidized [2Fe-2S]-[ferredoxin] + H2O = (2E)-4-hydroxy-3-methylbut-2-enyl diphosphate + 2 reduced [2Fe-2S]-[ferredoxin] + 2 H(+) [RHEA:24825]
